A KEGG organism pathway
Organism: Gordonia mangrovi (Prokaryotes > Bacteria > Actinomycetota > Gordonia)
The steps and any description are KEGG's general ones. This genome's genes are matched to them by orthology.

Reactions
  3-Hydroxy-3-(4-methylpent-3-en-1-yl)glutaryl-CoA => 7-Methyl-3-oxo-6-octenoyl-CoA. 3-Hydroxy-3-(4-methylpent-3-en-1-yl)glutaryl-CoA <=> 7-Methyl-3-oxo-6-octenoyl-CoA + Acetate (R08090, EC 4.1.3.4). Catalysed by hydroxymethylglutaryl-CoA lyase: NWF22_08635.
  7-Methyl-3-oxo-6-octenoyl-CoA => 5-Methylhex-4-enoyl-CoA. 7-Methyl-3-oxo-6-octenoyl-CoA + CoA <=> 5-Methylhex-4-enoyl-CoA + Acetyl-CoA (R08091, EC 2.3.1.16). Catalysed by acetyl-CoA acyltransferase: NWF22_06370, NWF22_06460, NWF22_08880, NWF22_12180, NWF22_14680, NWF22_15405, NWF22_15425, NWF22_16110, NWF22_16455.
  (2E)-5-Methylhexa-2,4-dienoyl-CoA => 3-Hydroxy-5-methylhex-4-enoyl-CoA. (2E)-5-Methylhexa-2,4-dienoyl-CoA + H2O <=> 3-Hydroxy-5-methylhex-4-enoyl-CoA (R08093, EC 4.2.1.17). Catalysed by enoyl-CoA hydratase: NWF22_01360, NWF22_15270; 3-hydroxyacyl-CoA dehydrogenase / enoyl-CoA hydratase / 3-hydroxybutyryl-CoA epimerase: NWF22_12740.
  3-Hydroxy-5-methylhex-4-enoyl-CoA => 5-Methyl-3-oxo-4-hexenoyl-CoA. 3-Hydroxy-5-methylhex-4-enoyl-CoA + NAD+ <=> 5-Methyl-3-oxo-4-hexenoyl-CoA + NADH + H+ (R08094, EC 1.1.1.35). Catalysed by 3-hydroxyacyl-CoA dehydrogenase / enoyl-CoA hydratase / 3-hydroxybutyryl-CoA epimerase: NWF22_12740.
  5-Methyl-3-oxo-4-hexenoyl-CoA => 3-Methylcrotonyl-CoA. 5-Methyl-3-oxo-4-hexenoyl-CoA + CoA <=> 3-Methylcrotonyl-CoA + Acetyl-CoA (R08095, EC 2.3.1.16). Catalysed by acetyl-CoA acyltransferase: NWF22_06370, NWF22_06460, NWF22_08880, NWF22_12180, NWF22_14680, NWF22_15405, NWF22_15425, NWF22_16110, NWF22_16455.
  cis-2-Methyl-5-isopropylhexa-2,5-dienoyl-CoA => 3-Hydroxy-2,6-dimethyl-5-methylene-heptanoyl-CoA. cis-2-Methyl-5-isopropylhexa-2,5-dienoyl-CoA + H2O <=> 3-Hydroxy-2,6-dimethyl-5-methylene-heptanoyl-CoA (R06411, EC 4.2.1.17). Catalysed by enoyl-CoA hydratase: NWF22_01360, NWF22_15270; 3-hydroxyacyl-CoA dehydrogenase / enoyl-CoA hydratase / 3-hydroxybutyryl-CoA epimerase: NWF22_12740.
  trans-2-Methyl-5-isopropylhexa-2,5-dienoyl-CoA => 3-Hydroxy-2,6-dimethyl-5-methylene-heptanoyl-CoA. trans-2-Methyl-5-isopropylhexa-2,5-dienoyl-CoA + H2O <=> 3-Hydroxy-2,6-dimethyl-5-methylene-heptanoyl-CoA (R06412, EC 4.2.1.17). Catalysed by enoyl-CoA hydratase: NWF22_01360, NWF22_15270; 3-hydroxyacyl-CoA dehydrogenase / enoyl-CoA hydratase / 3-hydroxybutyryl-CoA epimerase: NWF22_12740.

Name of this pathway: Pinene, camphor and geraniol degradation - Gordonia mangrovi
KEGG pathway gmg00907
Class: Metabolism > Metabolism of terpenoids and polyketides
